One subsystem of EMBL GEMs Thermovirga lienii DSM 17291, a genome-scale metabolic model of Thermovirga lienii DSM 17291: 5 reactions and 8 genes.
The model file names no subsystems; reactions are grouped by the subsystem or pathway that their identifiers have in BiGG, VMH, KEGG or MetaCyc, so a group may be only a fragment of its pathway.

1. Quinon:iron(III) oxidoreductase
   2 Fe3+ [extracellular space] + Ubiquinol [cytosol] => 2 Fe2+ [extracellular space] + 2 H+ [extracellular space] + Ubiquinone [cytosol]

2. NAD:FAD oxidoreductase
   FADH2 + 2 NAD+ + Ferredoxin (reduced form 4:2) <=> FAD + 2 NADH + Ferredoxin (oxidized form 4:2)  (cytosol)
   Genes: WP_014163721.1 and WP_014163722.1

3. NADH dehydrogenase
   3 H+ [cytosol] + NADH [cytosol] + Ubiquinone [cytosol] => NAD+ [cytosol] + 2 H+ [extracellular space] + Ubiquinol [cytosol]
   Genes: WP_014162634.1 or WP_014163394.1 or WP_014163748.1

4. Rubredoxin oxidoreductase
   NADH + 2 Rubredoxin oxidized => H+ + NAD+ + 2 Rubredoxin reduced  (cytosol)
   Genes: WP_014162220.1 and WP_014163786.1

5. Rubredoxin oxygen reductase
   4 H+ + O2 + 4 Rubredoxin reduced => 2 H2O + 4 Rubredoxin oxidized  (cytosol)
   Genes: WP_014162220.1 and WP_014162394.1

Subsystem: Energy Metabolism